Putrescine biosynthesis I

Organism: Arabidopsis thaliana
Source: Plant Reactome R-ATH-1119447; GO: obsolete putrescine biosynthetic process from arginine (GO:0033388)

Inferred computationally, by protein orthology, from the curated rice pathway; names of forms and residue numbers follow that pathway's proteins.

Part of: Amine and polyamine biosynthesis

Steps:

Step 1. Arginine decarboxylase
Inputs: L-Arg
Outputs: CO2 + AGM
Takes place in: cytosol
Catalysed by: Homologues of pyridoxal-dependent decarboxylase protein (LOC_OS06G04070.1), arginine decarboxylase activity (EC 4.1.1.19)
Where:
  L-Arg = L-argininium(1+)
  AGM = agmatinium(2+)
  Homologues of pyridoxal-dependent decarboxylase protein (LOC_OS06G04070.1) = any of ADC1, ADC2
Leads on, in another pathway, to: Agmatine deiminase (in Putrescine biosynthesis II)

Members (2): ADC1, ADC2